Organism: Mus musculus (translated from human by orthology)
Evidence: text mining, prediction, high-throughput screens or automatic expansion of pathway diagrams; not curated as such by hand

Text-mined or predicted regulation:
Cdk5r1 (Cyclin-dependent kinase 5 activator 1) acts on [this gene product] [Sparser; PMID 30311561]
Sp1 induces transcription of [this gene product] [ExTRI, GEREDB; PMID 24386147, 9105667]
Myc (Myc proto-oncogene protein) induces transcription of [this gene product] [ExTRI; PMID 19153603]
Transcription factors without a cited paper, each regulates transcription of [this gene product]: Cebpa, E2f4, Esr1, Fos, Hnf4a, Mitf, Tfap2c [PAZAR, DoRothEA confidence D]
Phosphorylation at Thr42 by Cdk5r1 [Sparser; PMID 30311561]
Phosphorylation at Ser51 by Prkcd [PhosphoNetworks]

Target: Pebp1
Identifier: P70296
Protein name: Phosphatidylethanolamine-binding protein 1